Type V secretion system in Paucibacter KCTC 42545

Genome GCF_001477625.1 (Betaproteobacteria); 2 of 4 orthologous groups present.

- FhaC, Two-partner (type Vb) secretion system  protein, HlyB/FhaC/ShlB/HecB family (COG2831): AT984_RS02515 (WP_082679724.1, 583 aa), AT984_RS10715 (WP_197418300.1, 691 aa), AT984_RS15170 (WP_082680056.1, 565 aa), AT984_RS15800 (WP_058720915.1, 578 aa), AT984_RS18330 (WP_197418168.1, 552 aa), AT984_RS19570 (WP_197418183.1, 609 aa)
- TamB, Autotransporter translocation and assembly protein TamB (COG2911): AT984_RS13365 (WP_058720508.1, 1421 aa)
Not found in this genome: Hia (COG5295), EstA (COG5571)
